Thiamine diphosphate biosynthesis in Palleronia pelagia

Class: Cofactor biosynthesis. Proteins placed by automatic annotation (unreviewed entries).

Sub-pathway: 4-methyl-5-(2-phosphoethyl)-thiazole from 5-(2-hydroxyethyl)-4-methylthiazole
Step 1 of 1: hydroxyethylthiazole kinase (EC 2.7.1.50). Genes: thiM (SAMN04488011_101351, A0A1H8AXZ1)
  5-(2-hydroxyethyl)-4-methylthiazole + ATP = 4-methyl-5-(2-phosphooxyethyl)-thiazole + ADP + H(+) [RHEA:24212]

Sub-pathway: thiamine phosphate from 4-amino-2-methyl-5-diphosphomethylpyrimidine and 4-methyl-5-(2-phosphoethyl)-thiazole
Step 1 of 1: thiamine phosphate synthase (EC 2.5.1.3). Genes: thiE (SAMN04488011_101352, A0A1H8AZR8)
  2-[(2R,5Z)-2-carboxy-4-methylthiazol-5(2H)-ylidene]ethyl phosphate + 4-amino-2-methyl-5-(diphosphooxymethyl)pyrimidine + 2 H(+) = thiamine phosphate + CO2 + diphosphate [RHEA:47844]
  2-(2-carboxy-4-methylthiazol-5-yl)ethyl phosphate + 4-amino-2-methyl-5-(diphosphooxymethyl)pyrimidine + 2 H(+) = thiamine phosphate + CO2 + diphosphate [RHEA:47848]
  4-methyl-5-(2-phosphooxyethyl)-thiazole + 4-amino-2-methyl-5-(diphosphooxymethyl)pyrimidine + H(+) = thiamine phosphate + diphosphate [RHEA:22328]

Not placed at a step:
Other members. Genes: SAMN04488011_101353 (A0A1H8B031)
